LMO4: predicted functional interactions
Reactome functional interaction network. Organism: Homo sapiens.

- LMO4 has a predicted functional interaction (classifier score) with BCL9L (0.89), GABPB1 (0.91), HELT (0.93), KLF7 (0.88), LDB1 (0.93), LDB2 (0.93), LMO1 (0.89), LMO2 (0.93), NFYC (0.91), PYGO1 (0.89), SSBP2 (0.91), SSBP3 (0.91).